Organism: Parabacteroides chinchillae. Proteins placed by automatic annotation (unreviewed entries).

Sub-pathway: L-histidine from 5-phospho-alpha-D-ribose 1-diphosphate
Step 1 of 9: ATP phosphoribosyltransferase (EC 2.4.2.17). Genes: hisG (SAMN05444001_107180, A0A8G2F1B2)
  1-(5-phospho-beta-D-ribosyl)-ATP + diphosphate = 5-phospho-alpha-D-ribose 1-diphosphate + ATP [RHEA:18473]
Step 3 of 9: phosphoribosyl-AMP cyclohydrolase (EC 3.5.4.19); phosphoribosyl-ATP diphosphatase (EC 3.6.1.31). Genes: hisI (SAMN05444001_12116, A0A8G2F625)
  1-(5-phospho-beta-D-ribosyl)-5'-AMP + H2O = 1-(5-phospho-beta-D-ribosyl)-5-[(5-phospho-beta-D-ribosylamino)methylideneamino]imidazole-4-carboxamide [RHEA:20049]
  1-(5-phospho-beta-D-ribosyl)-ATP + H2O = 1-(5-phospho-beta-D-ribosyl)-5'-AMP + diphosphate + H(+) [RHEA:22828]
Step 4 of 9: 1-(5-phosphoribosyl)-5-[(5-phosphoribosylamino)methylideneamino]imidazole-4-carboxamide isomerase (EC 5.3.1.16). Genes: hisA (SAMN05444001_12114, A0A8G2BYL4)
  1-(5-phospho-beta-D-ribosyl)-5-[(5-phospho-beta-D-ribosylamino)methylideneamino]imidazole-4-carboxamide = 5-[(5-phospho-1-deoxy-D-ribulos-1-ylimino)methylamino]-1-(5-phospho-beta-D-ribosyl)imidazole-4-carboxamide [RHEA:15469]
Step 5 of 9: imidazole glycerol-phosphate synthase (EC 4.3.2.10). Genes: hisF (SAMN05444001_12115, A0A8G2F2G2)
  5-[(5-phospho-1-deoxy-D-ribulos-1-ylimino)methylamino]-1-(5-phospho-beta-D-ribosyl)imidazole-4-carboxamide + L-glutamine = D-erythro-1-(imidazol-4-yl)glycerol 3-phosphate + 5-amino-1-(5-phospho-beta-D-ribosyl)imidazole-4-carboxamide + L-glutamate + H(+) [RHEA:24793]
Step 5 of 9: imidazole glycerol-phosphate synthase (EC 4.3.2.10); glutaminase (EC 3.5.1.2). Genes: hisH (SAMN05444001_12113, A0A8G2BYM2)
  5-[(5-phospho-1-deoxy-D-ribulos-1-ylimino)methylamino]-1-(5-phospho-beta-D-ribosyl)imidazole-4-carboxamide + L-glutamine = D-erythro-1-(imidazol-4-yl)glycerol 3-phosphate + 5-amino-1-(5-phospho-beta-D-ribosyl)imidazole-4-carboxamide + L-glutamate + H(+) [RHEA:24793]
  L-glutamine + H2O = L-glutamate + NH4(+) [RHEA:15889]
Step 6 of 9: imidazoleglycerol-phosphate dehydratase (EC 4.2.1.19); histidinol-phosphatase (EC 3.1.3.15). Genes: hisB (SAMN05444001_1021, A0A8G2BU34)
  D-erythro-1-(imidazol-4-yl)glycerol 3-phosphate = 3-(imidazol-4-yl)-2-oxopropyl phosphate + H2O [RHEA:11040]
  L-histidinol phosphate + H2O = L-histidinol + phosphate [RHEA:14465]
Step 7 of 9: histidinol-phosphate transaminase (EC 2.6.1.9). Genes: hisC (SAMN05444001_107182, A0A8G2F2P2)
  L-histidinol phosphate + 2-oxoglutarate = 3-(imidazol-4-yl)-2-oxopropyl phosphate + L-glutamate [RHEA:23744]
Step 8 of 9: histidinol-phosphatase (EC 3.1.3.15). Genes: SAMN05444001_1023 (A0A8G2BU39)
  L-histidinol phosphate + H2O = L-histidinol + phosphate [RHEA:14465]
Step 9 of 9: histidinol dehydrogenase (EC 1.1.1.23). Genes: hisD (SAMN05444001_107181, A0A8G2F4Y2)
  L-histidinol + 2 NAD(+) + H2O = L-histidine + 2 NADH + 3 H(+) [RHEA:20641]

Pathway: L-histidine biosynthesis (amino-acid biosynthesis) in Parabacteroides chinchillae.
